EMBL GEMs Bradyrhizobium icense LMTR 13: Purine and Pyrimidine Biosynthesis
Organism: Bradyrhizobium icense LMTR 13
23 reactions and 24 genes.
The model file names no subsystems; reactions are grouped by the subsystem or pathway that their identifiers have in BiGG, VMH, KEGG or MetaCyc, so a group may be only a fragment of its pathway.

- L-Aspartate + GTP + IMP => N6-(1,2-Dicarboxyethyl)-AMP + GDP + 2 H+ + Phosphate in the cytosol. Adenylosuccinate synthase (EC 6.3.4.4), encoded by WP_065731325.1.
- N6-(1,2-Dicarboxyethyl)-AMP <=> AMP + Fumarate in the cytosol. Adenylsuccinate lyase (EC 4.3.2.2), encoded by WP_065728639.1.
- (S)-2-[5-Amino-1-(5-phospho-D-ribosyl)imidazole-4-carboxamido]succinate <=> 5-Amino-1-(5-Phospho-D-ribosyl)imidazole-4-carboxamide + Fumarate in the cytosol. Adenylosuccinate lyase (EC 4.3.2.2), encoded by WP_065728639.1.
- 10-Formyltetrahydrofolate + 5-Amino-1-(5-Phospho-D-ribosyl)imidazole-4-carboxamide <=> 5-Formamido-1-(5-phospho-D-ribosyl)imidazole-4-carboxamide + 5,6,7,8-Tetrahydrofolate in the cytosol. Phosphoribosylaminoimidazolecarboxamide formyltransferase (EC 2.1.2.3), encoded by WP_065732260.1.
- H2O + IMP <=> 5-Formamido-1-(5-phospho-D-ribosyl)imidazole-4-carboxamide in the cytosol. IMP cyclohydrolase (EC 3.5.4.10), encoded by WP_065732260.1.
- 10-Formyltetrahydrofolate + N1-(5-Phospho-D-ribosyl)glycinamide <=> N2-Formyl-N1-(5-phospho-D-ribosyl)glycinamide + H+ + 5,6,7,8-Tetrahydrofolate in the cytosol. Phosphoribosylglycinamide formyltransferase (EC 2.1.2.2), encoded by WP_065729694.1.
- ATP + N2-Formyl-N1-(5-phospho-D-ribosyl)glycinamide + L-Glutamine + H2O => ADP + 2-(Formamido)-N1-(5-phospho-D-ribosyl)acetamidine + L-Glutamate + H+ + Phosphate in the cytosol. Phosphoribosylformylglycinamidine synthase (EC 6.3.5.3), encoded by WP_065728620.1 or WP_065732716.1.
- ATP + 2-(Formamido)-N1-(5-phospho-D-ribosyl)acetamidine => ADP + 5-amino-1-(5-phospho-D-ribosyl)imidazole + 2 H+ + Phosphate in the cytosol. Phosphoribosylaminoimidazole synthase (EC 6.3.3.1), encoded by WP_065729695.1.
- 5-amino-1-(5-phospho-D-ribosyl)imidazole + ATP + Bicarbonate => 5-phosphoribosyl-5-carboxyaminoimidazole + ADP + H+ + Phosphate in the cytosol. Phosphoribosylaminoimidazole carboxylase (EC 6.3.4.18), no gene assigned.
- 5-amino-1-(5-phospho-D-ribosyl)imidazole-4-carboxylate <=> 5-phosphoribosyl-5-carboxyaminoimidazole in the cytosol. Phosphoribosylaminoimidazole carboxylase (mutase rxn) (EC 5.4.99.18), encoded by WP_065726827.1.
- L-Aspartate + Carbamoyl phosphate => N-Carbamoyl-L-aspartate + H+ + Phosphate in the cytosol. Aspartate carbamoyltransferase (EC 2.1.3.2), encoded by WP_028345624.1.
- (S)-Dihydroorotate + H2O <=> N-Carbamoyl-L-aspartate + H+ in the cytosol. Dihydroorotase (EC 3.5.2.3), encoded by WP_065727353.1 or WP_065728999.1 or WP_065733279.1.
- ATP + L-Glutamine + H2O + UTP => ADP + CTP + L-Glutamate + 2 H+ + Phosphate in the cytosol. CTP synthase (glutamine) (EC 6.3.4.2), encoded by WP_065729198.1.
- (S)-Dihydroorotate + Menaquinone 8 => Menaquinol 8 + Orotate in the cytosol. Dihydroorotic acid (menaquinone-8), no gene assigned.
- Orotidine 5'-phosphate + Diphosphate <=> Orotate + 5-Phospho-alpha-D-ribose 1-diphosphate in the cytosol. Orotate phosphoribosyltransferase (EC 2.4.2.10), encoded by WP_065726520.1.
- L-Glutamine + H2O + 5-Phospho-alpha-D-ribose 1-diphosphate => L-Glutamate + Diphosphate + 5-Phospho-beta-D-ribosylamine in the cytosol. Glutamine phosphoribosyldiphosphate amidotransferase (EC 2.4.2.14), encoded by WP_065732911.1.
- ATP + Glycine + 5-Phospho-beta-D-ribosylamine <=> ADP + N1-(5-Phospho-D-ribosyl)glycinamide + H+ + Phosphate in the cytosol. Phosphoribosylglycinamide synthase (EC 6.3.4.13), encoded by WP_065729695.1 or WP_065731448.1.
- ATP + Formate + N1-(5-Phospho-D-ribosyl)glycinamide => ADP + N2-Formyl-N1-(5-phospho-D-ribosyl)glycinamide + H+ + Phosphate in the cytosol. GAR transformylase-T (EC 2.1.2.-), encoded by WP_065731996.1.
- H2O + IMP + NAD+ => H+ + NADH + Xanthosine 5'-phosphate in the cytosol. IMP dehydrogenase (EC 1.1.1.205), encoded by WP_065728741.1 or WP_065732923.1.
- ATP + Ammonium + Xanthosine 5'-phosphate => AMP + GMP + 2 H+ + Diphosphate in the cytosol. GMP synthase (EC 6.3.5.2), encoded by WP_065729837.1 or WP_065732239.1.
- ATP + L-Glutamine + H2O + Xanthosine 5'-phosphate => AMP + L-Glutamate + GMP + 2 H+ + Diphosphate in the cytosol. GMP synthase (EC 6.3.5.2), encoded by WP_065729837.1 or WP_065732239.1.
- H+ + Orotidine 5'-phosphate => CO2 + UMP in the cytosol. Orotidine-5'-phosphate decarboxylase (EC 4.1.1.23), encoded by WP_065726172.1.
- 5-amino-1-(5-phospho-D-ribosyl)imidazole-4-carboxylate + L-Aspartate + ATP => (S)-2-[5-Amino-1-(5-phospho-D-ribosyl)imidazole-4-carboxamido]succinate + ADP + H+ + Phosphate in the cytosol. Phosphoribosylaminoimidazolesuccinocarboxamide synthase (EC 6.3.2.6), encoded by WP_006614500.1 or WP_065726291.1.